Organism: Lonicera japonica
Source: MapMan bin assignment (PLAZA 5.0)

Genes assigned to this bin (2):
- Lj5C88T5
- Lj9C485G16

MapMan bin: Protein homeostasis > proteolysis > serine-type peptidase activities > chloroplast Clp-type protease complex > chaperone component ClpC
Identifier: 19.4.2.9.4
Parent bin: Protein homeostasis > proteolysis > serine-type peptidase activities > chloroplast Clp-type protease complex
